Hopanoid biosynthesis in Paenibacillus psychroresistens

Class: Secondary metabolite biosynthesis. Proteins placed by automatic annotation (unreviewed entries).

Other members. Genes: EHS13_17320 (A0A6B8RJS1)
